Organism: Quercus lobata
Source: MapMan bin assignment (PLAZA 5.0)

Genes assigned to this bin (1):
- LOC115958340 (expansin-B3-like)

MapMan bin: Cell wall organisation > cell wall proteins > expansin activities > beta-class expansin
Identifier: 21.4.2.3
Parent bin: Cell wall organisation > cell wall proteins > expansin activities
